AGORA2 Solobacterium moorei DSM 22971: Histidine metabolism
Organism: Solobacterium moorei DSM 22971
3 reactions and 3 genes.

1. formimidoylglutamase, EC 3.5.3.8
   N-Formimidoyl-L-glutamate + H2O + H+ → Formamide + L-glutamate  (cytosol)
   Genes: g.207281.CDS.566

2. Histidine Decarboxylase, EC 4.1.1.22, 4.1.1.28
   H+ + L-histidine → CO2 + Histamine  (cytosol)
   Genes: g.207281.CDS.721

3. histidinol-phosphatase, EC 3.1.3.15
   H2O + L-Histidinol phosphate → L-Histidinol + phosphate  (cytosol)
   Genes: g.207281.CDS.730

Genes: g.207281.CDS.566, g.207281.CDS.721, g.207281.CDS.730